EMBL GEMs Asanoa ishikariensis DSM 44718: Glycine, serine and threonine metabolism
Organism: Asanoa ishikariensis DSM 44718
5 reactions and 4 genes.
The model file names no subsystems; reactions are grouped by the subsystem or pathway that their identifiers have in BiGG, VMH, KEGG or MetaCyc, so a group may be only a fragment of its pathway.

reaction | equation | compartment | EC | gene rule | PMID
Betaine-aldehyde dehydrogenase | Betaine aldehyde + H2O + Nicotinamide adenine dinucleotide -> Glycine betaine + 2 H+ + Nicotinamide adenine dinucleotide - reduced | cytosol | 1.2.1.8 | WP_090798408.1 or WP_090799963.1 | -
Betaine-homocysteine S-methyltransferase | Glycine betaine + L-Homocysteine -> L-Methionine + N,N-Dimethylglycine | cytosol | 2.1.1.5 | - | -
DMGDH | Flavin adenine dinucleotide oxidized + H2O + N,N-Dimethylglycine <-> Flavin adenine dinucleotide reduced + Formaldehyde + Sarcosine | cytosol | - | - | -
Glycine-cleavage complex | Glycine + H+ + Lipoylprotein -> CO2 + S Aminomethyldihydrolipoylprotein | cytosol | 1.4.4.2 | WP_090798465.1 | -
SER AL | L-Serine -> H+ + Pyruvate + Ammonia | cytosol | 4.3.1.19 | WP_090797842.1 | -